Bacterial cellulose biosynthesis in Erwinia piriflorinigrans CFBP 5888

Class: Glycan metabolism. Proteins placed by automatic annotation (unreviewed entries).

Member: cellulose synthase (UDP-forming) (EC 2.4.1.12). Genes: bcsA (EPIR_3699, V5ZD89)
  [(1->4)-beta-D-glucosyl](n) + UDP-alpha-D-glucose = [(1->4)-beta-D-glucosyl](n+1) + UDP + H(+) [RHEA:19929]
Other members. Genes: bcsC (EPIR_3697, V5ZCT3), bcsB (EPIR_3698, V5ZDF3)
